One subsystem of 16bestgem Scytosiphon promiscuus MALE, a genome-scale metabolic model of Scytosiphon promiscuus: 4 reactions and 16 genes.

- a tRNA precursor with a 5' extension and a long 3' trailer + H2O -> a tRNA precursor with a 5' extension + a ribonucleoside 5'-monophosphate in the cytosol. 5'-exoribonuclease (misleading), encoded by S_promiscuus_M_contig6_16275_1.
- a tRNA precursor with a 5' extension + H2O -> an uncharged tRNA + a tRNA fragment in the cytosol. RXN0-6480, encoded by (S_promiscuus_M_contig6_16178_1) or (S_promiscuus_M_contig29_8430_1) or (S_promiscuus_M_contig2_4957_1) or (S_promiscuus_M_contig37_11429_1) or (S_promiscuus_M_contig29_8422_1) or (S_promiscuus_M_contig38_11610_1) or (S_promiscuus_M_contig28_8102_1) or (S_promiscuus_M_contig11_1698_1) or (S_promiscuus_M_contig10_1114_1) or (S_promiscuus_M_contig5_14880_1) or (S_promiscuus_M_contig11_1486_1 and S_promiscuus_M_contig11_1485_1) or (S_promiscuus_M_contig36_11209_1) or (S_promiscuus_M_contig20_5960_1) or (S_promiscuus_M_contig11_1486_1) or (S_promiscuus_M_contig27_7830_1).
- a tRNA precursor with a 5' extension and a long 3' trailer + H2O -> a tRNA precursor with a 5' extension and a short 3' extension + a nucleoside 5'-monophosphate in the cytosol. RXN0-6479, encoded by S_promiscuus_M_contig6_16275_1.
- a tRNA precursor with a 5' extension and a short 3' extension + H2O -> a tRNA precursor with a short 3' extension + a tRNA fragment in the cytosol. RNase P, encoded by (S_promiscuus_M_contig38_11610_1) or (S_promiscuus_M_contig28_8102_1) or (S_promiscuus_M_contig5_14880_1) or (S_promiscuus_M_contig29_8430_1) or (S_promiscuus_M_contig29_8422_1) or (S_promiscuus_M_contig2_4957_1) or (S_promiscuus_M_contig6_16178_1) or (S_promiscuus_M_contig37_11429_1) or (S_promiscuus_M_contig11_1698_1) or (S_promiscuus_M_contig11_1486_1 and S_promiscuus_M_contig11_1485_1) or (S_promiscuus_M_contig27_7830_1) or (S_promiscuus_M_contig36_11209_1) or (S_promiscuus_M_contig20_5960_1) or (S_promiscuus_M_contig11_1486_1) or (S_promiscuus_M_contig10_1114_1).

Genes: S_promiscuus_M_contig38_11610_1, S_promiscuus_M_contig28_8102_1, S_promiscuus_M_contig5_14880_1, S_promiscuus_M_contig29_8430_1, S_promiscuus_M_contig29_8422_1, S_promiscuus_M_contig2_4957_1, S_promiscuus_M_contig6_16178_1, S_promiscuus_M_contig37_11429_1, S_promiscuus_M_contig11_1698_1, S_promiscuus_M_contig11_1486_1, S_promiscuus_M_contig11_1485_1, S_promiscuus_M_contig27_7830_1, S_promiscuus_M_contig36_11209_1, S_promiscuus_M_contig20_5960_1, S_promiscuus_M_contig10_1114_1, S_promiscuus_M_contig6_16275_1

Subsystem: tRNA processing